Organism: Methyloceanibacter stevinii. Proteins placed by automatic annotation (unreviewed entries).

Sub-pathway: CDP-diacylglycerol from sn-glycerol 3-phosphate
Step 3 of 3: phosphatidate cytidylyltransferase (EC 2.7.7.41). Genes: AUC70_11600 (A0A1E3VJI1), AUC70_06650 (A0A1E3VLF0)
  a 1,2-diacyl-sn-glycero-3-phosphate + CTP + H(+) = a CDP-1,2-diacyl-sn-glycerol + diphosphate [RHEA:16229]

Pathway: CDP-diacylglycerol biosynthesis (phospholipid metabolism) in Methyloceanibacter stevinii.
